A KEGG organism pathway
Organism: Thiospirochaeta perfilievii (Prokaryotes > Bacteria > Spirochaetota > Thiospirochaeta)
Derived from the reference map by orthology, which does not show that the pathway is active here.

Reaction sequence 1:
Step 1: (S)-Malate <=> Pyruvate + CO2. (S)-Malate + NADP+ <=> Pyruvate + CO2 + NADPH + H+ (R00216, EC 1.1.1.40). Catalysed by malate dehydrogenase (oxaloacetate-decarboxylating)(NADP+): EW093_13855.
Step 2: Pyruvate => Phosphoenolpyruvate. ATP + Pyruvate + Orthophosphate <=> AMP + Phosphoenolpyruvate + Diphosphate (R00206, EC 2.7.9.1). Catalysed by pyruvate, orthophosphate dikinase: EW093_03625.

Reaction sequence 2 (genes listed for only part of it):
Step 1: CO2 + D-Ribulose 1,5-bisphosphate => 3-Phospho-D-glycerate. Reaction R00024. No gene is listed for this step.
Step 2: 3-Phospho-D-glycerate => 3-Phospho-D-glyceroyl phosphate. ATP + 3-Phospho-D-glycerate <=> ADP + 3-Phospho-D-glyceroyl phosphate (R01512, EC 2.7.2.3). Catalysed by phosphoglycerate kinase: EW093_14475.
Step 3: 3-Phospho-D-glyceroyl phosphate => D-Glyceraldehyde 3-phosphate. D-Glyceraldehyde 3-phosphate + Orthophosphate + NAD+ <=> 3-Phospho-D-glyceroyl phosphate + NADH + H+ (R01061, EC 1.2.1.12). Catalysed by glyceraldehyde 3-phosphate dehydrogenase (phosphorylating): EW093_14400.
Step 4: D-Glyceraldehyde 3-phosphate <=> Glycerone phosphate (R01015, EC 5.3.1.1). Catalysed by triosephosphate isomerase (TIM): EW093_14480.
Step 5: D-Glyceraldehyde 3-phosphate + Glycerone phosphate => D-Fructose 1,6-bisphosphate. D-Fructose 1,6-bisphosphate <=> Glycerone phosphate + D-Glyceraldehyde 3-phosphate (R01068, EC 4.1.2.13). Catalysed by fructose-bisphosphate aldolase, class II: fbaA (EW093_15315).
Step 6: D-Fructose 1,6-bisphosphate => D-Fructose 6-phosphate. D-Fructose 1,6-bisphosphate + H2O <=> D-Fructose 6-phosphate + Orthophosphate (R00762, EC 3.1.3.11). Catalysed by fructose-1,6-bisphosphatase III: EW093_05215.
Step 7: D-Fructose 6-phosphate + D-Glyceraldehyde 3-phosphate <=> D-Erythrose 4-phosphate + D-Xylulose 5-phosphate (R01067, EC 2.2.1.1). Catalysed by transketolase: EW093_06650, tkt (EW093_12875).
Step 8: D-Erythrose 4-phosphate + Glycerone phosphate => Sedoheptulose 1,7-bisphosphate. Sedoheptulose 1,7-bisphosphate <=> Glycerone phosphate + D-Erythrose 4-phosphate (R01829, EC 4.1.2.13). Catalysed by fructose-bisphosphate aldolase, class II: fbaA.
Step 9: From the product of step 7: D-Erythrose 4-phosphate + D-Fructose 6-phosphate => Sedoheptulose 7-phosphate + D-Glyceraldehyde 3-phosphate. Reaction R08575. No gene is listed for this step.
Step 10: From the product of step 8: Sedoheptulose 1,7-bisphosphate => Sedoheptulose 7-phosphate. Reaction R01845. No gene is listed for this step.
Step 11: Sedoheptulose 7-phosphate + D-Glyceraldehyde 3-phosphate <=> D-Ribose 5-phosphate + D-Xylulose 5-phosphate (R01641, EC 2.2.1.1). Catalysed by transketolase: EW093_06650, tkt.
Step 12: D-Ribose 5-phosphate <=> D-Ribulose 5-phosphate (R01056, EC 5.3.1.6). Catalysed by ribose 5-phosphate isomerase B: EW093_00440.
Step 13: From the product of step 11: D-Xylulose 5-phosphate => D-Ribulose 5-phosphate. D-Ribulose 5-phosphate <=> D-Xylulose 5-phosphate (R01529, EC 5.1.3.1). Catalysed by ribulose-phosphate 3-epimerase: rpe (EW093_14210).
Step 14: D-Ribulose 5-phosphate => D-Ribulose 1,5-bisphosphate. Reaction R01523. No gene is listed for this step.

Name of this pathway: Carbon fixation in photosynthetic organisms - Thiospirochaeta perfilievii
KEGG pathway sper00710
Class: Metabolism > Energy metabolism

Modules complete in this genome:
- CAM (Crassulacean acid metabolism), light (M00169)
